L-valine biosynthesis in Oceanicella actignis

Class: Amino-acid biosynthesis. Proteins placed by automatic annotation (unreviewed entries).

Sub-pathway: L-valine from pyruvate
Step 1 of 4: acetolactate synthase (EC 2.2.1.6). Genes: SAMN05216200_101405 (A0A1M7S0M1), SAMN05216200_101404 (A0A1M7S0W3)
  2 pyruvate + H(+) = (2S)-2-acetolactate + CO2 [RHEA:25249]
Step 2 of 4: ketol-acid reductoisomerase (NADP(+)) (EC 1.1.1.86); ketol-acid reductoisomerase [NAD(P)(+)] (EC 1.1.1.383). Genes: ilvC (SAMN05216200_101100, A0A1M7RSY5)
  (2R)-2,3-dihydroxy-3-methylbutanoate + NADP(+) = (2S)-2-acetolactate + NADPH + H(+) [RHEA:22068]
  (2R,3R)-2,3-dihydroxy-3-methylpentanoate + NADP(+) = (S)-2-ethyl-2-hydroxy-3-oxobutanoate + NADPH + H(+) [RHEA:13493]
Step 3 of 4: dihydroxy-acid dehydratase (EC 4.2.1.9). Genes: ilvD (SAMN05216200_110103, A0A1M7TVM2)
  (2R,3R)-2,3-dihydroxy-3-methylpentanoate = (S)-3-methyl-2-oxopentanoate + H2O [RHEA:27694]
  (2R)-2,3-dihydroxy-3-methylbutanoate = 3-methyl-2-oxobutanoate + H2O [RHEA:24809]
Step 4 of 4: branched-chain-amino-acid transaminase (EC 2.6.1.42). Genes: ilvE (SAMN05216200_10494, A0A1M7T3L6)
  L-isoleucine + 2-oxoglutarate = (S)-3-methyl-2-oxopentanoate + L-glutamate [RHEA:24801]
  L-leucine + 2-oxoglutarate = 4-methyl-2-oxopentanoate + L-glutamate [RHEA:18321]
  L-valine + 2-oxoglutarate = 3-methyl-2-oxobutanoate + L-glutamate [RHEA:24813]
